EMBL GEMs Stenotrophomonas pictorum JCM 9942: Membrane Lipid Metabolism
Organism: Stenotrophomonas pictorum JCM 9942
50 reactions and 20 genes.
The model file names no subsystems; reactions are grouped by the subsystem or pathway that their identifiers have in BiGG, VMH, KEGG or MetaCyc, so a group may be only a fragment of its pathway.

1. Acyl-CoA dehydrogenase (butanoyl-CoA) (ACOAD1f), EC 1.3.99.3
   Butanoyl-CoA + Flavin adenine dinucleotide oxidized ⇌ Crotonoyl-CoA + Flavin adenine dinucleotide reduced  (cytosol)

2. 3-hydroxyacyl-CoA dehydratase (3-hydroxybutanoyl-CoA) (ECOAH1), EC 4.2.1.55
   (S)-3-Hydroxybutanoyl-CoA ⇌ Crotonoyl-CoA + H2O  (cytosol)
   Genes: WP_054656738.1 or WP_054658484.1

3. Acyl-CoA dehydrogenase (hexanoyl-CoA) (ACOAD2f), EC 1.3.99.3
   Flavin adenine dinucleotide oxidized + Hexanoyl-CoA (n-C6:0CoA) ⇌ Flavin adenine dinucleotide reduced + Trans-Hex-2-enoyl-CoA  (cytosol)

4. 3-hydroxyacyl-CoA dehydratase (3-hydroxyhexanoyl-CoA) (ECOAH2), EC 4.2.1.74
   (S)-3-Hydroxyhexanoyl-CoA ⇌ H2O + Trans-Hex-2-enoyl-CoA  (cytosol)
   Genes: WP_054656738.1 or WP_054658484.1

5. Acyl-CoA dehydrogenase (octanoyl-CoA) (ACOAD3f), EC 1.3.99.3
   Flavin adenine dinucleotide oxidized + Octanoyl-CoA (n-C8:0CoA) ⇌ Flavin adenine dinucleotide reduced + Trans-Oct-2-enoyl-CoA  (cytosol)

6. 3-hydroxyacyl-CoA dehydratase (3-hydroxyoctanoyl-CoA) (ECOAH3), EC 4.2.1.74
   (S)-3-Hydroxyoctanoyl-CoA ⇌ H2O + Trans-Oct-2-enoyl-CoA  (cytosol)
   Genes: WP_054656738.1 or WP_054658484.1

7. Acyl-CoA dehydrogenase (dodecanoyl-CoA) (ACOAD5f), EC 1.3.99.3
   Dodecanoyl-CoA (n-C12:0CoA) + Flavin adenine dinucleotide oxidized → Trans-Dodec-2-enoyl-CoA + Flavin adenine dinucleotide reduced  (cytosol)

8. 3-hydroxyacyl-CoA dehydratase (3-hydroxydodecanoyl-CoA) (ECOAH5), EC 4.2.1.74
   (S)-3-Hydroxydodecanoyl-CoA ⇌ Trans-Dodec-2-enoyl-CoA + H2O  (cytosol)
   Genes: WP_054656738.1 or WP_054658484.1

9. 3-cis-2-trans-enoyl-CoA isomerase (CTECOAI6), EC 5.3.3.8
   Tetradecenoyl-CoA (n-C14:1CoA) ⇌ Trans-Tetradec-2-enoyl-CoA  (cytosol)
   Genes: WP_054656738.1 or WP_054658484.1 or WP_083468341.1 or WP_083468590.1

10. 3-hydroxyacyl-CoA dehydratase (3-hydroxytetradecanoyl-CoA) (ECOAH6), EC 4.2.1.74
   (S)-3-Hydroxytetradecanoyl-CoA ⇌ H2O + Trans-Tetradec-2-enoyl-CoA  (cytosol)
   Genes: WP_054656738.1 or WP_054658484.1

11. 3-cis-2-trans-enoyl-CoA isomerase (CTECOAI7), EC 5.3.3.8
   Hexadecenoyl-CoA (n-C16:1CoA) ⇌ Trans-Hexadec-2-enoyl-CoA  (cytosol)
   Genes: WP_054656738.1 or WP_054658484.1 or WP_083468341.1 or WP_083468590.1

12. 3-hydroxyacyl-CoA dehydratase (3-hydroxyhexadecanoyl-CoA) (ECOAH7), EC 4.2.1.74
   (S)-3-Hydroxyhexadecanoyl-CoA ⇌ H2O + Trans-Hexadec-2-enoyl-CoA  (cytosol)
   Genes: WP_054656738.1 or WP_054658484.1

13. 3-cis-2-trans-enoyl-CoA isomerase (CTECOAI8), EC 5.3.3.8
   Octadecenoyl-CoA (n-C18:1CoA) ⇌ Trans-Octadec-2-enoyl-CoA  (cytosol)
   Genes: WP_054656738.1 or WP_054658484.1 or WP_083468341.1 or WP_083468590.1

14. 3-hydroxyacyl-CoA dehydratase (3-hydroxyoctadecanoyl-CoA) (ECOAH8), EC 4.2.1.134
   (S)-3-Hydroxyoctadecanoyl-CoA ⇌ H2O + Trans-Octadec-2-enoyl-CoA  (cytosol)
   Genes: WP_054656738.1 or WP_054658484.1

15. Acetyl-CoA C-acetyltransferase (ACACT1r), EC 2.3.1.9
   2 Acetyl-CoA ⇌ Acetoacetyl-CoA + Coenzyme A  (cytosol)
   Genes: WP_054656855.1 or WP_089153178.1

16. 3-hydroxyacyl-CoA dehydrogenase (acetoacetyl-CoA) (HACD1), EC 1.1.1.35
   Acetoacetyl-CoA + H+ + Nicotinamide adenine dinucleotide - reduced ⇌ (S)-3-Hydroxybutanoyl-CoA + Nicotinamide adenine dinucleotide  (cytosol)
   Genes: WP_016448220.1 or WP_054658484.1

17. 3-hydroxyacyl-CoA dehydrogenase (acetoacetyl-CoA) (HACD1i), EC 1.1.1.35
   (S)-3-Hydroxybutanoyl-CoA + Nicotinamide adenine dinucleotide → Acetoacetyl-CoA + H+ + Nicotinamide adenine dinucleotide - reduced  (cytosol)
   Genes: WP_054658484.1 or WP_083468341.1 or WP_083468590.1

18. 3-ketoacyl-CoA thiolase (KAT1), EC 2.3.1.9
   Acetoacetyl-CoA + Coenzyme A → 2 Acetyl-CoA  (cytosol)
   Genes: WP_054660672.1 or WP_089153178.1

19. Acetyl-CoA C-acyltransferase (butanoyl-CoA) (r) (ACACT2r), EC 2.3.1.9
   Acetyl-CoA + Butanoyl-CoA ⇌ 3-Oxohexanoyl-CoA + Coenzyme A  (cytosol)
   Genes: WP_054656855.1 or WP_089153178.1

20. 3-hydroxyacyl-CoA dehydrogenase (3-oxohexanoyl-CoA) (HACD2), EC 1.1.1.35
   3-Oxohexanoyl-CoA + H+ + Nicotinamide adenine dinucleotide - reduced ⇌ (S)-3-Hydroxyhexanoyl-CoA + Nicotinamide adenine dinucleotide  (cytosol)
   Genes: WP_016448220.1 or WP_054656857.1 or WP_054658484.1

21. 3-hydroxyacyl-CoA dehydrogenase (3-oxohexanoyl-CoA) (HACD2i), EC 1.1.1.35
   (S)-3-Hydroxyhexanoyl-CoA + Nicotinamide adenine dinucleotide → 3-Oxohexanoyl-CoA + H+ + Nicotinamide adenine dinucleotide - reduced  (cytosol)
   Genes: WP_054658484.1 or WP_083468341.1 or WP_083468590.1

22. Acetyl-CoA C-acyltransferase (hexanoyl-CoA) (r) (ACACT3r), EC 2.3.1.9
   Acetyl-CoA + Hexanoyl-CoA (n-C6:0CoA) ⇌ 3-Oxooctanoyl-CoA + Coenzyme A  (cytosol)
   Genes: WP_054656855.1 or WP_089153178.1

23. 3-hydroxyacyl-CoA dehydrogenase (3-oxooctanoyl-CoA) (HACD3), EC 1.1.1.35
   3-Oxooctanoyl-CoA + H+ + Nicotinamide adenine dinucleotide - reduced ⇌ (S)-3-Hydroxyoctanoyl-CoA + Nicotinamide adenine dinucleotide  (cytosol)
   Genes: WP_016448220.1 or WP_054656857.1 or WP_054658484.1

24. 3-hydroxyacyl-CoA dehydrogenase (3-oxooctanoyl-CoA) (HACD3i), EC 1.1.1.35
   (S)-3-Hydroxyoctanoyl-CoA + Nicotinamide adenine dinucleotide → 3-Oxooctanoyl-CoA + H+ + Nicotinamide adenine dinucleotide - reduced  (cytosol)
   Genes: WP_054658484.1 or WP_083468341.1 or WP_083468590.1

25. Acetyl-CoA C-acyltransferase (octanoyl-CoA) (r) (ACACT4r), EC 2.3.1.9
   Acetyl-CoA + Octanoyl-CoA (n-C8:0CoA) ⇌ 3-Oxodecanoyl-CoA + Coenzyme A  (cytosol)
   Genes: WP_054656855.1 or WP_089153178.1

26. 3-hydroxyacyl-CoA dehydrogenase (3-oxodecanoyl-CoA) (HACD4), EC 1.1.1.35
   3-Oxodecanoyl-CoA + H+ + Nicotinamide adenine dinucleotide - reduced ⇌ (S)-3-Hydroxydecanoyl-CoA + Nicotinamide adenine dinucleotide  (cytosol)
   Genes: WP_016448220.1 or WP_054656857.1 or WP_054658484.1

27. 3-hydroxyacyl-CoA dehydratase (3-hydroxydecanoyl-CoA) (ECOAH4), EC 4.2.1.74
   (S)-3-Hydroxydecanoyl-CoA ⇌ Trans-Dec-2-enoyl-CoA + H2O  (cytosol)
   Genes: WP_054656738.1 or WP_054658484.1

28. 3-hydroxyacyl-CoA dehydrogenase (3-oxodecanoyl-CoA) (HACD4i), EC 1.1.1.35
   (S)-3-Hydroxydecanoyl-CoA + Nicotinamide adenine dinucleotide → 3-Oxodecanoyl-CoA + H+ + Nicotinamide adenine dinucleotide - reduced  (cytosol)
   Genes: WP_054658484.1 or WP_083468341.1 or WP_083468590.1

29. Acetyl-CoA C-acyltransferase (dodecanoyl-CoA) (r) (ACACT6r), EC 2.3.1.9
   Acetyl-CoA + Dodecanoyl-CoA (n-C12:0CoA) ⇌ 3-Oxotetradecanoyl-CoA + Coenzyme A  (cytosol)
   Genes: WP_054656855.1 or WP_089153178.1

30. 3-hydroxyacyl-CoA dehydrogenase (3-oxotetradecanoyl-CoA) (HACD6), EC 1.1.1.35
   3-Oxotetradecanoyl-CoA + H+ + Nicotinamide adenine dinucleotide - reduced ⇌ (S)-3-Hydroxytetradecanoyl-CoA + Nicotinamide adenine dinucleotide  (cytosol)
   Genes: WP_016448220.1 or WP_054656857.1 or WP_054658484.1

31. 3-hydroxyacyl-CoA dehydrogenase (3-oxotetradecanoyl-CoA) (HACD6i), EC 1.1.1.35
   (S)-3-Hydroxytetradecanoyl-CoA + Nicotinamide adenine dinucleotide → 3-Oxotetradecanoyl-CoA + H+ + Nicotinamide adenine dinucleotide - reduced  (cytosol)
   Genes: WP_054658484.1 or WP_083468341.1 or WP_083468590.1

32. Acetyl-CoA C-acyltransferase (tetradecanoyl-CoA) (r) (ACACT7r), EC 2.3.1.9
   Acetyl-CoA + Tetradecanoyl-CoA (n-C14:0CoA) ⇌ 3-Oxohexadecanoyl-CoA + Coenzyme A  (cytosol)
   Genes: WP_054656855.1 or WP_089153178.1

33. 3-hydroxyacyl-CoA dehydrogenase (3-oxohexadecanoyl-CoA) (HACD7), EC 1.1.1.35
   3-Oxohexadecanoyl-CoA + H+ + Nicotinamide adenine dinucleotide - reduced ⇌ (S)-3-Hydroxyhexadecanoyl-CoA + Nicotinamide adenine dinucleotide  (cytosol)
   Genes: WP_016448220.1 or WP_054656857.1 or WP_054658484.1

34. 3-hydroxyacyl-CoA dehydrogenase (3-oxohexadecanoyl-CoA) (HACD7i), EC 1.1.1.35
   (S)-3-Hydroxyhexadecanoyl-CoA + Nicotinamide adenine dinucleotide → 3-Oxohexadecanoyl-CoA + H+ + Nicotinamide adenine dinucleotide - reduced  (cytosol)
   Genes: WP_054658484.1 or WP_083468341.1 or WP_083468590.1

35. Acetyl-CoA acyltransferase (hexadecanoyl-CoA), (r) (ACACT8r)
   3-Oxooctadecanoyl-CoA + Coenzyme A ⇌ Acetyl-CoA + Palmitoyl-CoA (n-C16:0CoA)  (cytosol)
   Genes: WP_089153178.1

36. Acetyl-CoA carboxylase (ACCOAC), EC 6.4.1.2
   Acetyl-CoA + ATP + Bicarbonate → ADP + H+ + Malonyl-CoA + Phosphate  (cytosol)
   Genes: WP_054658625.1 and WP_054660431.1 and WP_054660516.1 and WP_083468559.1

37. Malonyl-CoA-ACP transacylase (MCOATA), EC 2.3.1.86
   Acyl carrier protein + Malonyl-CoA ⇌ Coenzyme A + Malonyl-[acyl-carrier protein]  (cytosol)

38. Fatty acid biosynthesis (n-C16:0) (C160SN)
   Acetoacetyl-ACP + 20 H+ + 6 Malonyl-[acyl-carrier protein] + 14 Nicotinamide adenine dinucleotide phosphate - reduced → 6 Acyl carrier protein + 6 CO2 + 7 H2O + 14 Nicotinamide adenine dinucleotide phosphate + Palmitoyl-ACP (n-C16:0ACP)  (cytosol)

39. Acetyl-CoA ACP transacylase (ACOATA), EC 2.3.1.86
   Acyl carrier protein + Acetyl-CoA ⇌ Acetyl-ACP + Coenzyme A  (cytosol)
   Genes: WP_054658546.1 or WP_054659701.1 or WP_054659810.1 or WP_054660556.1 or (WP_054658546.1 and WP_054659808.1)

40. Beta-ketoacyl-ACP synthase (KAS14), EC 2.3.1.86
   Acetyl-ACP + H+ + Malonyl-[acyl-carrier protein] → Acyl carrier protein + Acetoacetyl-ACP + CO2  (cytosol)
   Genes: WP_054658546.1 or WP_054659701.1 or WP_054659810.1 or WP_054660556.1

41. Beta-ketoacyl-ACP synthase (2) (KAS15), EC 2.3.1.180
   Acetyl-CoA + H+ + Malonyl-[acyl-carrier protein] → Acetoacetyl-ACP + CO2 + Coenzyme A  (cytosol)
   Genes: WP_054658546.1 or WP_054659810.1 or WP_054660556.1

42. 3-hydroxy-myristoyl-ACP synthesis (KAS16)
   Dodecanoyl-ACP (n-C12:0ACP) + 2 H+ + Malonyl-[acyl-carrier protein] + Nicotinamide adenine dinucleotide phosphate - reduced → (R)-3-Hydroxytetradecanoyl-[acyl-carrier protein] + Acyl carrier protein + CO2 + Nicotinamide adenine dinucleotide phosphate  (cytosol)
   Genes: (WP_054658988.1 and WP_054659701.1) or (WP_054658988.1 and WP_054659810.1)

43. Malonyl-ACP decarboxylase (MACPD), EC 4.1.1.87
   H+ + Malonyl-[acyl-carrier protein] → Acetyl-ACP + CO2  (cytosol)
   Genes: WP_054658546.1 or WP_054659701.1 or WP_054659810.1 or WP_054660556.1

44. Acetyl-CoA C-acyltransferase (decanoyl-CoA) (r) (ACACT5r), EC 2.3.1.9
   3-Oxododecanoyl-CoA + Coenzyme A → Acetyl-CoA + Decanoyl-CoA (n-C10:0CoA)  (cytosol)
   Genes: WP_054656855.1 or WP_089153178.1

45. CDP-Diacylglycerol pyrophostatase (Ecoli) (CDAPPA_EC)
   H2O + 0.02 CDPdiacylglycerol (E coli) → CMP + 2 H+ + 0.02 Phosphatidate (E.coli)  (cytosol)

46. CDP-Diacylglycerol synthetase (Ecoli) (DASYN_EC)
   CTP + H+ + 0.02 Phosphatidate (E.coli) ⇌ Diphosphate + 0.02 CDPdiacylglycerol (E coli)  (cytosol)
   Genes: WP_054657161.1

47. 3-hydroxyacyl-CoA dehydrogenase (3-oxododecanoyl-CoA) (HACD5), EC 1.1.1.35
   3-Oxododecanoyl-CoA + H+ + Nicotinamide adenine dinucleotide - reduced ⇌ (S)-3-Hydroxydodecanoyl-CoA + Nicotinamide adenine dinucleotide  (cytosol)
   Genes: WP_016448220.1 or WP_054656857.1 or WP_054658484.1

48. 3-hydroxyacyl-CoA dehydrogenase (3-oxododecanoyl-CoA) (HACD5i), EC 1.1.1.35
   (S)-3-Hydroxydodecanoyl-CoA + Nicotinamide adenine dinucleotide → 3-Oxododecanoyl-CoA + H+ + Nicotinamide adenine dinucleotide - reduced  (cytosol)
   Genes: WP_054658484.1 or WP_083468341.1 or WP_083468590.1

49. 3-hydroxyacyl-CoA dehydrogenase (3-oxooctadecanoyl-CoA), peroxisomal (HACD8), EC 1.1.1.35
   3-Oxooctadecanoyl-CoA + H+ + Nicotinamide adenine dinucleotide - reduced ⇌ (S)-3-Hydroxyoctadecanoyl-CoA + Nicotinamide adenine dinucleotide  (cytosol)
   Genes: WP_016448220.1 or WP_054658484.1

50. 3-hydroxyacyl-CoA dehydrogenase (3-oxooctadecanoyl-CoA) (HACD8i), EC 1.1.1.35
   (S)-3-Hydroxyoctadecanoyl-CoA + Nicotinamide adenine dinucleotide → 3-Oxooctadecanoyl-CoA + H+ + Nicotinamide adenine dinucleotide - reduced  (cytosol)
   Genes: WP_054658484.1 or WP_083468341.1 or WP_083468590.1